(R)-pantothenate biosynthesis in Actinomadura montaniterrae

Class: Cofactor biosynthesis. Proteins placed by automatic annotation (unreviewed entries).

Sub-pathway: (R)-pantoate from 3-methyl-2-oxobutanoate
Step 1 of 2: 3-methyl-2-oxobutanoate hydroxymethyltransferase (EC 2.1.2.11). Genes: panB (F9B16_27780, A0A6L3VMA4), panB (F9B16_14390, A0A6L3W2T3)
  (6R)-5,10-methylene-5,6,7,8-tetrahydrofolate + 3-methyl-2-oxobutanoate + H2O = 2-dehydropantoate + (6S)-5,6,7,8-tetrahydrofolate [RHEA:11824]
Step 2 of 2: 2-dehydropantoate 2-reductase (EC 1.1.1.169). Genes: F9B16_24545 (A0A6L3VP27)
  (R)-pantoate + NADP(+) = 2-dehydropantoate + NADPH + H(+) [RHEA:16233]

Sub-pathway: beta-alanine from L-aspartate
Step 1 of 1: aspartate 1-decarboxylase (EC 4.1.1.11). Genes: panD (F9B16_49595, A0A6L3VC50), panD (F9B16_23810, A0A6L3VRS3)
  L-aspartate + H(+) = beta-alanine + CO2 [RHEA:19497]

Sub-pathway: (R)-pantothenate from (R)-pantoate and beta-alanine
Step 1 of 1: pantoate--beta-alanine ligase (AMP-forming) (EC 6.3.2.1). Genes: panC (F9B16_49600, A0A6L3VBR5)
  (R)-pantoate + beta-alanine + ATP = (R)-pantothenate + AMP + diphosphate + H(+) [RHEA:10912]
